IMP biosynthesis via de novo pathway in Xenopus tropicalis

Class: Purine metabolism. Proteins placed by automatic annotation (unreviewed entries).

Sub-pathway: 5-amino-1-(5-phospho-D-ribosyl)imidazole from N(2)-formyl-N(1)-(5-phospho-D-ribosyl)glycinamide
Step 2 of 2: phosphoribosylformylglycinamidine cyclo-ligase (EC 6.3.3.1); phosphoribosylamine--glycine ligase (EC 6.3.4.13); phosphoribosylglycinamide formyltransferase 1 (EC 2.1.2.2). Genes: gart (A0A6I8RNQ3)
  2-formamido-N(1)-(5-O-phospho-beta-D-ribosyl)acetamidine + ATP = 5-amino-1-(5-phospho-beta-D-ribosyl)imidazole + ADP + phosphate + H(+) [RHEA:23032]
  5-phospho-beta-D-ribosylamine + glycine + ATP = N(1)-(5-phospho-beta-D-ribosyl)glycinamide + ADP + phosphate + H(+) [RHEA:17453]
  N(1)-(5-phospho-beta-D-ribosyl)glycinamide + (6R)-10-formyltetrahydrofolate = N(2)-formyl-N(1)-(5-phospho-beta-D-ribosyl)glycinamide + (6S)-5,6,7,8-tetrahydrofolate + H(+) [RHEA:15053]

Sub-pathway: 5-amino-1-(5-phospho-D-ribosyl)imidazole-4-carboxamide from 5-amino-1-(5-phospho-D-ribosyl)imidazole-4-carboxylate
Step 2 of 2: adenylosuccinate lyase (EC 4.3.2.2). Genes: adsl (TGas086a08.1-001, Q6GLC2)
  (2S)-2-[5-amino-1-(5-phospho-beta-D-ribosyl)imidazole-4-carboxamido]succinate = 5-amino-1-(5-phospho-beta-D-ribosyl)imidazole-4-carboxamide + fumarate [RHEA:23920]
  N(6)-(1,2-dicarboxyethyl)-AMP = fumarate + AMP [RHEA:16853]

Sub-pathway: IMP from 5-formamido-1-(5-phospho-D-ribosyl)imidazole-4-carboxamide
Step 1 of 1: IMP cyclohydrolase (EC 3.5.4.10); phosphoribosylaminoimidazolecarboxamide formyltransferase (EC 2.1.2.3). Genes: atic (A0A803KK27)
  IMP + H2O = 5-formamido-1-(5-phospho-D-ribosyl)imidazole-4-carboxamide [RHEA:18445]
  (6R)-10-formyltetrahydrofolate + 5-amino-1-(5-phospho-beta-D-ribosyl)imidazole-4-carboxamide = 5-formamido-1-(5-phospho-D-ribosyl)imidazole-4-carboxamide + (6S)-5,6,7,8-tetrahydrofolate [RHEA:22192]
  10-formyldihydrofolate + 5-amino-1-(5-phospho-beta-D-ribosyl)imidazole-4-carboxamide = 5-formamido-1-(5-phospho-D-ribosyl)imidazole-4-carboxamide + 7,8-dihydrofolate [RHEA:59144]

Sub-pathway: N(1)-(5-phospho-D-ribosyl)glycinamide from 5-phospho-alpha-D-ribose 1-diphosphate
Step 1 of 2: amidophosphoribosyltransferase (EC 2.4.2.14). Genes: ppat (TGas109h04.1-001, Q6P2Z4)
  5-phospho-beta-D-ribosylamine + L-glutamate + diphosphate = 5-phospho-alpha-D-ribose 1-diphosphate + L-glutamine + H2O [RHEA:14905]

Not placed at a step:
Other members. Genes: paics.2 (A0JPD0), B5DEE8, pfas (K9J888), gart (Q5I0B7), paics (A0A6I8SSC3), adsl (A0A8J0PDG9), atic (A0A8J0PE07), ppat (A0A8J0QH61), LOC100485140 (A0A8J0SRT0)
